Polypeptide chain elongation in Mangrovibacter plantisponsor

Class: Protein biosynthesis. Proteins placed by automatic annotation (unreviewed entries).

Other members. Genes: efp (DES37_12218, A0A317PKD6)
